A KEGG organism pathway
Organism: Xanthomonas prunicola (Prokaryotes > Bacteria > other Gammaproteobacteria > Xanthomonas)
The steps and any description are KEGG's general ones. This genome's genes are matched to them by orthology.

Genes
* MUG10_07810: RNA pyrophosphohydrolase [K08311; EC 3.6.1.-]
* MUG10_21205: Rne/Rng family ribonuclease [K08300; EC 3.1.26.12]
* rhlB (MUG10_12805): ATP-dependent RNA helicase RhlB [K03732; EC 5.6.2.7]
* eno (MUG10_00385): phosphopyruvate hydratase [K01689; EC 4.2.1.11]
* pnp (MUG10_18475): polyribonucleotide nucleotidyltransferase [K00962; EC 2.7.7.8]
* MUG10_13860: DEAD/DEAH box helicase [K11927; EC 5.6.2.7]
* rnr (MUG10_01580): ribonuclease R [K12573; EC 3.1.13.1]
* MUG10_17770: DEAD/DEAH box helicase [K05592; EC 5.6.2.7]
* recQ (MUG10_16230): DNA helicase RecQ [K03654; EC 5.6.2.4]
* rho (MUG10_12795): transcription termination factor Rho [K03628]
* dnaK (MUG10_01835): molecular chaperone DnaK [K04043]
* groL (MUG10_07610): chaperonin GroEL [K04077; EC 5.6.1.7]
* hfq (MUG10_00305): RNA chaperone Hfq [K03666]
* ppk1 (MUG10_04860): polyphosphate kinase 1 [K00937; EC 2.7.4.1]
* ppk2 (MUG10_05370): polyphosphate kinase 2 [K22468; EC 2.7.4.34]
* pcnB (MUG10_00055): polynucleotide adenylyltransferase PcnB [K00970; EC 2.7.7.19]

This pathway is RNA degradation - Xanthomonas prunicola.
KEGG pathway xpr03018
Class: Genetic Information Processing > Folding, sorting and degradation

The correct processing, quality control and turnover of cellular RNA molecules are critical to many aspects in the expression of genetic information. In eukaryotes, two major pathways of mRNA decay exist and both pathways are initiated by poly(A) shortening of the mRNA. In the 5' to 3' pathway, this is followed by decapping which then permits the 5' to 3' exonucleolytic degradation of transcripts. In the 3' to 5' pathway, the exosome, a large multisubunit complex, plays a key role. The exosome exists in archaeal cells, too. In bacteria, endoribonuclease E, a key enzyme involved in RNA decay and processing, organizes a protein complex called degradosome. RNase E or R interacts with the phosphate-dependent exoribonuclease polynucleotide phosphorylase, DEAD-box helicases, and additional factors in the RNA-degrading complex.
